Polypeptide chain elongation in Xenorhabdus thuongxuanensis

Class: Protein biosynthesis. Proteins placed by automatic annotation (unreviewed entries).

Other members. Genes: efp (Xentx_02319, A0A1Q5U0M0)
